Pathway: Fatty acid degradation - Pulveribacter suum
KEGG pathway melm00071
Organism: Pulveribacter suum (Prokaryotes > Bacteria > Betaproteobacteria > Pulveribacter)
Derived from the reference map by orthology, which does not show that the pathway is active here.
Class: Metabolism > Lipid metabolism

## beta-Oxidation (module M00087, complete in this genome)
(1) Palmitoyl-CoA => trans-Hexadec-2-enoyl-CoA. Palmitoyl-CoA + FAD <=> trans-Hexadec-2-enoyl-CoA + FADH2 (R01279, EC 1.3.8.7, 1.3.8.8). Catalysed by acyl-CoA dehydrogenase: C7H73_12850, C7H73_09015; long-chain-acyl-CoA dehydrogenase: C7H73_12750.
(2) trans-Hexadec-2-enoyl-CoA <=> (S)-3-Hydroxyhexadecanoyl-CoA. (S)-3-Hydroxyhexadecanoyl-CoA <=> trans-Hexadec-2-enoyl-CoA + H2O (R04738, EC 4.2.1.17). Catalysed by enoyl-CoA hydratase: C7H73_04440; 3-hydroxyacyl-CoA dehydrogenase / enoyl-CoA hydratase / 3-hydroxybutyryl-CoA epimerase: C7H73_12760.
(3) (S)-3-Hydroxyhexadecanoyl-CoA <=> 3-Oxopalmitoyl-CoA. (S)-3-Hydroxyhexadecanoyl-CoA + NAD+ <=> 3-Oxopalmitoyl-CoA + NADH + H+ (R04737, EC 1.1.1.35). Catalysed by 3-hydroxyacyl-CoA dehydrogenase / enoyl-CoA hydratase / 3-hydroxybutyryl-CoA epimerase: C7H73_12760; 3-hydroxyacyl-CoA dehydrogenase: C7H73_10910, C7H73_14925.
(4) 3-Oxopalmitoyl-CoA <=> Tetradecanoyl-CoA + Acetyl-CoA. Tetradecanoyl-CoA + Acetyl-CoA <=> CoA + 3-Oxopalmitoyl-CoA (R03991, EC 2.3.1.16). Catalysed by acetyl-CoA acyltransferase: C7H73_14920.
(5) Tetradecanoyl-CoA => trans-Tetradec-2-enoyl-CoA. Tetradecanoyl-CoA + FAD <=> trans-Tetradec-2-enoyl-CoA + FADH2 (R03990, EC 1.3.8.7, 1.3.8.8). Catalysed by acyl-CoA dehydrogenase: C7H73_12850, C7H73_09015; long-chain-acyl-CoA dehydrogenase: C7H73_12750.
(6) trans-Tetradec-2-enoyl-CoA <=> (S)-3-Hydroxytetradecanoyl-CoA. (S)-3-Hydroxytetradecanoyl-CoA <=> trans-Tetradec-2-enoyl-CoA + H2O (R04740, EC 4.2.1.17). Catalysed by enoyl-CoA hydratase: C7H73_04440; 3-hydroxyacyl-CoA dehydrogenase / enoyl-CoA hydratase / 3-hydroxybutyryl-CoA epimerase: C7H73_12760.
(7) (S)-3-Hydroxytetradecanoyl-CoA <=> 3-Oxotetradecanoyl-CoA. (S)-3-Hydroxytetradecanoyl-CoA + NAD+ <=> 3-Oxotetradecanoyl-CoA + NADH (R04739, EC 1.1.1.35). Catalysed by 3-hydroxyacyl-CoA dehydrogenase / enoyl-CoA hydratase / 3-hydroxybutyryl-CoA epimerase: C7H73_12760; 3-hydroxyacyl-CoA dehydrogenase: C7H73_10910, C7H73_14925.
(8) 3-Oxotetradecanoyl-CoA <=> Lauroyl-CoA + Acetyl-CoA. Lauroyl-CoA + Acetyl-CoA <=> CoA + 3-Oxotetradecanoyl-CoA (R03858, EC 2.3.1.16). Catalysed by acetyl-CoA acyltransferase: C7H73_14920.
(9) Lauroyl-CoA => 2-trans-Dodecenoyl-CoA. Lauroyl-CoA + FAD <=> 2-trans-Dodecenoyl-CoA + FADH2 (R03857, EC 1.3.8.7, 1.3.8.8). Catalysed by acyl-CoA dehydrogenase: C7H73_12850, C7H73_09015; long-chain-acyl-CoA dehydrogenase: C7H73_12750.
(10) 2-trans-Dodecenoyl-CoA <=> (S)-3-Hydroxydodecanoyl-CoA. (S)-3-Hydroxydodecanoyl-CoA <=> 2-trans-Dodecenoyl-CoA + H2O (R04170, EC 4.2.1.17). Catalysed by enoyl-CoA hydratase: C7H73_04440; 3-hydroxyacyl-CoA dehydrogenase / enoyl-CoA hydratase / 3-hydroxybutyryl-CoA epimerase: C7H73_12760.
(11) (S)-3-Hydroxydodecanoyl-CoA <=> 3-Oxododecanoyl-CoA. (S)-3-Hydroxydodecanoyl-CoA + NAD+ <=> 3-Oxododecanoyl-CoA + NADH + H+ (R04741, EC 1.1.1.35). Catalysed by 3-hydroxyacyl-CoA dehydrogenase / enoyl-CoA hydratase / 3-hydroxybutyryl-CoA epimerase: C7H73_12760; 3-hydroxyacyl-CoA dehydrogenase: C7H73_10910, C7H73_14925.
(12) 3-Oxododecanoyl-CoA <=> Decanoyl-CoA + Acetyl-CoA. Decanoyl-CoA + Acetyl-CoA <=> CoA + 3-Oxododecanoyl-CoA (R04742, EC 2.3.1.16). Catalysed by acetyl-CoA acyltransferase: C7H73_14920.
(13) Decanoyl-CoA => trans-Dec-2-enoyl-CoA. Decanoyl-CoA + FAD <=> trans-Dec-2-enoyl-CoA + FADH2 (R04754, EC 1.3.8.7, 1.3.8.8). Catalysed by acyl-CoA dehydrogenase: C7H73_12850, C7H73_09015; long-chain-acyl-CoA dehydrogenase: C7H73_12750.
(14) trans-Dec-2-enoyl-CoA <=> (S)-Hydroxydecanoyl-CoA. (S)-Hydroxydecanoyl-CoA <=> trans-Dec-2-enoyl-CoA + H2O (R04744, EC 4.2.1.17). Catalysed by enoyl-CoA hydratase: C7H73_04440; 3-hydroxyacyl-CoA dehydrogenase / enoyl-CoA hydratase / 3-hydroxybutyryl-CoA epimerase: C7H73_12760.
(15) (S)-Hydroxydecanoyl-CoA <=> 3-Oxodecanoyl-CoA. (S)-Hydroxydecanoyl-CoA + NAD+ <=> 3-Oxodecanoyl-CoA + NADH + H+ (R04743, EC 1.1.1.35). Catalysed by 3-hydroxyacyl-CoA dehydrogenase: C7H73_10910, C7H73_14925.
(16) 3-Oxodecanoyl-CoA <=> Octanoyl-CoA + Acetyl-CoA. Octanoyl-CoA + Acetyl-CoA <=> CoA + 3-Oxodecanoyl-CoA (R03778, EC 2.3.1.16). Catalysed by acetyl-CoA acyltransferase: C7H73_14920.
(17) Octanoyl-CoA => trans-Oct-2-enoyl-CoA. Octanoyl-CoA + FAD <=> trans-Oct-2-enoyl-CoA + FADH2 (R03777, EC 1.3.8.7, 1.3.8.8). Catalysed by acyl-CoA dehydrogenase: C7H73_12850, C7H73_09015; long-chain-acyl-CoA dehydrogenase: C7H73_12750.
(18) trans-Oct-2-enoyl-CoA <=> (S)-3-Hydroxyoctanoyl-CoA. (S)-3-Hydroxyoctanoyl-CoA <=> trans-Oct-2-enoyl-CoA + H2O (R04746, EC 4.2.1.17). Catalysed by enoyl-CoA hydratase: C7H73_04440; 3-hydroxyacyl-CoA dehydrogenase / enoyl-CoA hydratase / 3-hydroxybutyryl-CoA epimerase: C7H73_12760.
(19) (S)-3-Hydroxyoctanoyl-CoA <=> 3-Oxooctanoyl-CoA. (S)-3-Hydroxyoctanoyl-CoA + NAD+ <=> 3-Oxooctanoyl-CoA + NADH + H+ (R04745, EC 1.1.1.35). Catalysed by 3-hydroxyacyl-CoA dehydrogenase / enoyl-CoA hydratase / 3-hydroxybutyryl-CoA epimerase: C7H73_12760; 3-hydroxyacyl-CoA dehydrogenase: C7H73_10910, C7H73_14925.
(20) 3-Oxooctanoyl-CoA <=> Hexanoyl-CoA + Acetyl-CoA. Hexanoyl-CoA + Acetyl-CoA <=> CoA + 3-Oxooctanoyl-CoA (R04747, EC 2.3.1.16). Catalysed by acetyl-CoA acyltransferase: C7H73_14920.
(21) Hexanoyl-CoA => trans-Hex-2-enoyl-CoA. Hexanoyl-CoA + FAD <=> trans-Hex-2-enoyl-CoA + FADH2 (R04751, EC 1.3.8.1, 1.3.8.7, 1.3.8.8). Catalysed by butyryl-CoA dehydrogenase: C7H73_03880; acyl-CoA dehydrogenase: C7H73_12850, C7H73_09015; long-chain-acyl-CoA dehydrogenase: C7H73_12750.
(22) trans-Hex-2-enoyl-CoA <=> (S)-Hydroxyhexanoyl-CoA. (S)-Hydroxyhexanoyl-CoA <=> trans-Hex-2-enoyl-CoA + H2O (R04749, EC 4.2.1.17). Catalysed by enoyl-CoA hydratase: C7H73_04440; 3-hydroxyacyl-CoA dehydrogenase / enoyl-CoA hydratase / 3-hydroxybutyryl-CoA epimerase: C7H73_12760.
(23) (S)-Hydroxyhexanoyl-CoA <=> 3-Oxohexanoyl-CoA. (S)-Hydroxyhexanoyl-CoA + NAD+ <=> 3-Oxohexanoyl-CoA + NADH + H+ (R04748, EC 1.1.1.35). Catalysed by 3-hydroxyacyl-CoA dehydrogenase / enoyl-CoA hydratase / 3-hydroxybutyryl-CoA epimerase: C7H73_12760; 3-hydroxyacyl-CoA dehydrogenase: C7H73_10910, C7H73_14925.
(24) 3-Oxohexanoyl-CoA <=> Butanoyl-CoA + Acetyl-CoA. Acetyl-CoA + Butanoyl-CoA <=> CoA + 3-Oxohexanoyl-CoA (R01177, EC 2.3.1.16, 2.3.1.9). Catalysed by acetyl-CoA C-acetyltransferase: C7H73_10905, C7H73_03870, C7H73_08045, C7H73_09370, C7H73_12755; acetyl-CoA acyltransferase: C7H73_14920.
(25) Butanoyl-CoA => Crotonoyl-CoA. Butanoyl-CoA + FAD <=> FADH2 + Crotonoyl-CoA (R01175, EC 1.3.8.1, 1.3.8.7). Catalysed by butyryl-CoA dehydrogenase: C7H73_03880; acyl-CoA dehydrogenase: C7H73_12850, C7H73_09015.
(26) Crotonoyl-CoA <=> (S)-3-Hydroxybutanoyl-CoA. (S)-3-Hydroxybutanoyl-CoA <=> Crotonoyl-CoA + H2O (R03026, EC 4.2.1.17). Catalysed by enoyl-CoA hydratase: C7H73_04440; 3-hydroxyacyl-CoA dehydrogenase / enoyl-CoA hydratase / 3-hydroxybutyryl-CoA epimerase: C7H73_12760.
(27) (S)-3-Hydroxybutanoyl-CoA <=> Acetoacetyl-CoA. (S)-3-Hydroxybutanoyl-CoA + NAD+ <=> Acetoacetyl-CoA + NADH + H+ (R01975, EC 1.1.1.35). Catalysed by 3-hydroxyacyl-CoA dehydrogenase / enoyl-CoA hydratase / 3-hydroxybutyryl-CoA epimerase: C7H73_12760; 3-hydroxyacyl-CoA dehydrogenase: C7H73_10910, C7H73_14925.
(28) Acetoacetyl-CoA <=> Acetyl-CoA. 2 Acetyl-CoA <=> CoA + Acetoacetyl-CoA (R00238, EC 2.3.1.16, 2.3.1.9). Catalysed by acetyl-CoA C-acetyltransferase: C7H73_10905, C7H73_03870, C7H73_08045, C7H73_09370, C7H73_12755; acetyl-CoA acyltransferase: C7H73_14920.

## Further reactions
- Hexadecanoic acid <=> Palmitoyl-CoA. ATP + Hexadecanoic acid + CoA <=> AMP + Palmitoyl-CoA + Diphosphate (R01280, EC 6.2.1.3). Catalysed by long-chain-fatty-acid---CoA ligase: C7H73_01005, C7H73_09440, C7H73_00160, C7H73_01790, C7H73_12740.
- (S)-3-Hydroxybutanoyl-CoA <=> (R)-3-Hydroxybutanoyl-CoA (R03276, EC 5.1.2.3). Catalysed by 3-hydroxyacyl-CoA dehydrogenase / enoyl-CoA hydratase / 3-hydroxybutyryl-CoA epimerase: C7H73_12760.
- Glutaryl-CoA => Crotonoyl-CoA. Glutaryl-CoA + FAD <=> FADH2 + Crotonoyl-CoA + CO2 (R02487, EC 1.3.8.6). Catalysed by glutaryl-CoA dehydrogenase: C7H73_06490.
- Primary alcohol <=> Aldehyde. Primary alcohol + NAD+ <=> Aldehyde + NADH + H+ (R00623, EC 1.1.1.1). Catalysed by S-(hydroxymethyl)glutathione dehydrogenase / alcohol dehydrogenase: C7H73_07105.
- Aldehyde <=> Fatty acid. Aldehyde + NAD+ + H2O <=> Fatty acid + NADH + H+ (R00631, EC 1.2.1.3). Catalysed by aldehyde dehydrogenase (NAD+): C7H73_09760.

## Modules complete in this genome
- beta-Oxidation, acyl-CoA synthesis (M00086)
- beta-Oxidation (M00087)
